A KEGG organism pathway
Organism: Dermabacter hominis (Prokaryotes > Bacteria > Actinomycetota > Dermabacter)
Derived from the reference map by orthology, which does not show that the pathway is active here.

## Reaction sequence 1 (genes listed for only part of it)
1) D-Glucose 1-phosphate => ADP-glucose. ATP + D-Glucose 1-phosphate <=> Diphosphate + ADP-glucose (R00948, EC 2.7.7.27). Catalysed by glucose-1-phosphate adenylyltransferase: glgC (CYJ49_000645).
2) ADP-glucose => Amylose. Reaction R02421. No gene is listed for this step.
3) Amylose <=> Starch (R02110, EC 2.4.1.18). Catalysed by 1,4-alpha-glucan branching enzyme: glgB (CYJ49_009795).
4) Starch => Maltodextrin. Starch + n H2O <=> (n+1) Maltodextrin (R11261, EC 3.2.1.68). Catalysed by isoamylase: glgX (CYJ49_001435), glgX (CYJ49_009805).
5) Maltodextrin <=> 1-alpha-D-[(1->4)-alpha-D-Glucosyl](n-1)-alpha-D-glucopyranoside (R01824, EC 5.4.99.15). Catalysed by (1->4)-alpha-D-glucan 1-alpha-D-glucosylmutase: treY (CYJ49_001440).
6) 1-alpha-D-[(1->4)-alpha-D-Glucosyl](n-1)-alpha-D-glucopyranoside => alpha,alpha-Trehalose. 1-alpha-D-[(1->4)-alpha-D-Glucosyl](n-1)-alpha-D-glucopyranoside + H2O <=> alpha,alpha-Trehalose + Maltodextrin (R11256, EC 3.2.1.141). Catalysed by maltooligosyltrehalose trehalohydrolase: treZ (CYJ49_001445).

## Reaction sequence 2
1) Starch => D-Glucose 1-phosphate. Starch + Orthophosphate <=> Amylose + D-Glucose 1-phosphate (R02111, EC 2.4.1.1). Catalysed by glycogen phosphorylase: glgP (CYJ49_002405).
2) D-Glucose 1-phosphate <=> D-Glucose 6-phosphate (R08639, EC 5.4.2.2). Catalysed by phosphoglucomutase: pgm (CYJ49_004510).

## Further reactions
D-Glucose 1-phosphate => UDP-glucose. UTP + D-Glucose 1-phosphate <=> Diphosphate + UDP-glucose (R00289, EC 2.7.7.9). Catalysed by UTP--glucose-1-phosphate uridylyltransferase: CYJ49_001260.
D-Glucose => D-Glucose 6-phosphate. ATP + D-Glucose <=> ADP + D-Glucose 6-phosphate (R00299, EC 2.7.1.2). Catalysed by glucokinase: CYJ49_006785.
D-Glucose 6-phosphate <=> D-Fructose 6-phosphate (R00771, EC 5.3.1.9). Catalysed by glucose-6-phosphate isomerase: pgi (CYJ49_002620).
UDP-glucose + D-Glucose 6-phosphate => alpha,alpha'-Trehalose 6-phosphate. UDP-glucose + alpha-D-Glucose 6-phosphate <=> UDP + alpha,alpha'-Trehalose 6-phosphate (R02737, EC 2.4.1.15). Catalysed by trehalose 6-phosphate synthase: CYJ49_009680.
alpha,alpha-Trehalose => alpha,alpha'-Trehalose 6-phosphate. alpha,alpha-Trehalose + Protein N(pi)-phospho-L-histidine <=> alpha,alpha'-Trehalose 6-phosphate + Protein histidine (R02780, EC 2.7.1.201). Catalysed by sugar PTS system EIIA component: CYJ49_007135.
D-Glucose 1-phosphate + ADP-glucose => alpha-Maltose 1-phosphate. ADP-glucose + D-Glucose 1-phosphate <=> ADP + alpha-Maltose 1-phosphate (R11530, EC 2.4.1.342). Catalysed by alpha-maltose-1-phosphate synthase: glgA (CYJ49_000640).
alpha-Maltose 1-phosphate => Amylose. alpha-Maltose 1-phosphate + Amylose(n) <=> Orthophosphate + Amylose(n+2) (R09994, EC 2.4.99.16). Catalysed by starch synthase (maltosyl-transferring): CYJ49_009800.
Cellobiose => D-Glucose. Cellobiose + H2O <=> 2 D-Glucose (R00306, EC 3.2.1.21). Catalysed by beta-glucosidase: CYJ49_007825.
6-Phospho-beta-D-glucosyl-(1,4)-D-glucose => D-Glucose 6-phosphate + D-Glucose. 6-Phospho-beta-D-glucosyl-(1,4)-D-glucose + H2O <=> D-Glucose + D-Glucose 6-phosphate (R00839, EC 3.2.1.86). Catalysed by 6-phospho-beta-glucosidase: CYJ49_008775.
Cellodextrin => Cellobiose + D-Glucose. Cellodextrin + (n-2) H2O <=> (n-2) D-Glucose + Cellobiose (R02887, EC 3.2.1.21). Catalysed by beta-glucosidase: CYJ49_007825.
Starch <=> Dextrin + Maltose (R02112, EC 3.2.1.133). Catalysed by cyclomaltodextrinase / maltogenic alpha-amylase / neopullulanase: CYJ49_008100.
Maltose => D-Glucose. Maltose + H2O <=> 2 D-Glucose (R00028, EC 3.2.1.20). Catalysed by alpha-glucosidase: CYJ49_002050, CYJ49_002055, CYJ49_004155.
Maltose => Maltose 6'-phosphate. Protein N(pi)-phospho-L-histidine + Maltose <=> Protein histidine + Maltose 6'-phosphate (R04111, EC 2.7.1.208). Catalysed by sugar PTS system EIIA component: CYJ49_007135.
Maltose => alpha-Maltose 1-phosphate. ATP + Maltose <=> ADP + alpha-Maltose 1-phosphate (R09945, EC 2.7.1.175). Catalysed by maltokinase: CYJ49_007185.
Dextrin => D-Glucose. Dextrin + H2O <=> D-Glucose + Dextrin (R01791, EC 3.2.1.10). Catalysed by oligo-1,6-glucosidase: CYJ49_005530.
Cyclomaltodextrin => Maltodextrin. Cyclomaltodextrin + H2O <=> Maltodextrin (R03122, EC 3.2.1.54). Catalysed by cyclomaltodextrinase / maltogenic alpha-amylase / neopullulanase: CYJ49_008100.
Maltodextrin => Maltose. Maltodextrin + H2O <=> Maltose (R11262, EC 3.2.1.133). Catalysed by cyclomaltodextrinase / maltogenic alpha-amylase / neopullulanase: CYJ49_008100.
Sucrose => D-Glucose + D-Fructose. Sucrose + H2O <=> D-Fructose + D-Glucose (R00801, EC 3.2.1.10, 3.2.1.20, 3.2.1.26). Catalysed by oligo-1,6-glucosidase: CYJ49_005530; alpha-glucosidase: CYJ49_002050, CYJ49_002055, CYJ49_004155; beta-fructofuranosidase: CYJ49_005450.
D-Fructose => D-Fructose 6-phosphate. ATP + D-Fructose <=> ADP + D-Fructose 6-phosphate (R00760, EC 2.7.1.4). Catalysed by fructokinase: CYJ49_003025.
Sucrose 6-phosphate => D-Fructose + D-Glucose 6-phosphate. Sucrose 6-phosphate + H2O <=> D-Fructose + D-Glucose 6-phosphate (R03921, EC 3.2.1.26). Catalysed by beta-fructofuranosidase: CYJ49_005450.
Isomaltose => D-Glucose. Isomaltose + H2O <=> alpha-D-Glucose + D-Glucose (R01718, EC 3.2.1.10). Catalysed by oligo-1,6-glucosidase: CYJ49_005530.
beta-D-Glucoside => D-Glucose. beta-D-Glucoside + H2O <=> D-Glucose + ROH (R03527, EC 3.2.1.21). Catalysed by beta-glucosidase: CYJ49_007825.

This pathway is Starch and sucrose metabolism - Dermabacter hominis.
KEGG pathway dhm00500
Class: Metabolism > Carbohydrate metabolism
